Pathway: One carbon pool by folate - Trichlorobacter ammonificans
KEGG pathway tamm00670
Organism: Trichlorobacter ammonificans (Prokaryotes > Bacteria > Thermodesulfobacteriota > Trichlorobacter)
Derived from the reference map by orthology, which does not show that the pathway is active here.
Class: Metabolism > Metabolism of cofactors and vitamins

## C1-unit interconversion, prokaryotes (module M00140, partly present)
Step 1: Tetrahydrofolate <=> 5,10-Methylenetetrahydrofolate. 5,10-Methylenetetrahydrofolate + Glycine + H2O <=> Tetrahydrofolate + L-Serine (R00945, EC 2.1.2.1). Catalysed by glycine hydroxymethyltransferase: glyA (GEAMG1_1189).
Step 2: 5,10-Methylenetetrahydrofolate <=> 5,10-Methenyltetrahydrofolate. 5,10-Methylenetetrahydrofolate + NADP+ <=> 5,10-Methenyltetrahydrofolate + NADPH (R01220, EC 1.5.1.5). Catalysed by methylenetetrahydrofolate dehydrogenase (NADP+) / methenyltetrahydrofolate cyclohydrolase: folD (GEAMG1_2543).
Step 3: 5,10-Methenyltetrahydrofolate <=> 10-Formyltetrahydrofolate. 5,10-Methenyltetrahydrofolate + H2O <=> 10-Formyltetrahydrofolate + H+ (R01655, EC 3.5.4.9). Catalysed by methylenetetrahydrofolate dehydrogenase (NADP+) / methenyltetrahydrofolate cyclohydrolase: folD.
Step 4: 10-Formyltetrahydrofolate <=> Tetrahydrofolate. Reaction R00943. No gene is listed for this step.

## Further reactions
5-Methyltetrahydrofolate <=> Tetrahydrofolate. 5-Methyltetrahydrofolate + L-Homocysteine <=> Tetrahydrofolate + L-Methionine (R00946, EC 2.1.1.13). Catalysed by 5-methyltetrahydrofolate--homocysteine methyltransferase: GEAMG1_0234.
Tetrahydrofolate <=> 5,10-Methylenetetrahydrofolate. [Protein]-S8-aminomethyldihydrolipoyllysine + Tetrahydrofolate <=> Dihydrolipoylprotein + 5,10-Methylenetetrahydrofolate + Ammonia (R04125, EC 2.1.2.10). Catalysed by glycine cleavage system T protein (aminomethyltransferase): gcvT (GEAMG1_2312).
5,10-Methylenetetrahydrofolate <=> Tetrahydrofolate. 5,10-Methylenetetrahydrofolate + dUMP + NADPH + H+ <=> Tetrahydrofolate + dTMP + NADP+ (R06613, EC 2.1.1.148). Catalysed by thymidylate synthase (FAD): thyX (GEAMG1_2015).
5,10-Methylenetetrahydrofolate => 5-Methyltetrahydrofolate. 5-Methyltetrahydrofolate + NAD+ <=> 5,10-Methylenetetrahydrofolate + NADH + H+ (R07168, EC 1.5.1.54). Catalysed by methylenetetrahydrofolate reductase (NADH): metF (GEAMG1_1335).
5,10-Methenyltetrahydrofolate => Folinic acid. Folinic acid <=> 5,10-Methenyltetrahydrofolate + H2O (R02300, EC 2.1.2.10). Catalysed by glycine cleavage system T protein (aminomethyltransferase): gcvT.
Folinic acid => 5,10-Methenyltetrahydrofolate. ATP + Folinic acid + H+ <=> ADP + Orthophosphate + 5,10-Methenyltetrahydrofolate (R02301, EC 6.3.3.2). Catalysed by 5-formyltetrahydrofolate cyclo-ligase: GEAMG1_2854.
5,10-Methenyltetrahydrofolate => Tetrahydrofolate. 5'-Phosphoribosylglycinamide + 5,10-Methenyltetrahydrofolate + H2O <=> 5'-Phosphoribosyl-N-formylglycinamide + Tetrahydrofolate (R04326, EC 2.1.2.2). Catalysed by phosphoribosylglycinamide formyltransferase 1: purN (GEAMG1_1229).
10-Formyltetrahydrofolate => Tetrahydrofolate. L-Methionyl-tRNA + 10-Formyltetrahydrofolate <=> Tetrahydrofolate + N-Formylmethionyl-tRNA (R03940, EC 2.1.2.9). Catalysed by methionyl-tRNA formyltransferase: fmt (GEAMG1_2392).
10-Formyltetrahydrofolate <=> Tetrahydrofolate. 10-Formyltetrahydrofolate + 5'-Phosphoribosylglycinamide <=> Tetrahydrofolate + 5'-Phosphoribosyl-N-formylglycinamide (R04325, EC 2.1.2.2). Catalysed by phosphoribosylglycinamide formyltransferase 1: purN.
10-Formyltetrahydrofolate <=> Tetrahydrofolate. 10-Formyltetrahydrofolate + 1-(5'-Phosphoribosyl)-5-amino-4-imidazolecarboxamide <=> Tetrahydrofolate + 1-(5'-Phosphoribosyl)-5-formamido-4-imidazolecarboxamide (R04560, EC 2.1.2.3). Catalysed by phosphoribosylaminoimidazolecarboxamide formyltransferase / IMP cyclohydrolase: purH (GEAMG1_2193).

## Modules complete in this genome
Glycine cleavage system (M00621)
